One subsystem of EMBL GEMs Prosthecomicrobium hirschii 16, a genome-scale metabolic model of Prosthecomicrobium hirschii 16: 7 reactions and 7 genes.
The model file names no subsystems; reactions are grouped by the subsystem or pathway that their identifiers have in BiGG, VMH, KEGG or MetaCyc, so a group may be only a fragment of its pathway.

reaction | equation | compartment | EC | gene rule | PMID
Allantoinase | Allantoin + H2O → Allantoate + H+ | cytosol | 3.5.2.5 | WP_054361244.1 | -
Cyanate aminohydrolase | Cyanate + 3 H+ + Bicarbonate → 2 CO2 + Ammonium | cytosol | 4.2.1.104 | WP_054362431.1 | -
GLYCL 2 | CO2 + 5,10-Methylenetetrahydrofolate + NADH + Ammonium → Glycine + NAD+ + 5,6,7,8-Tetrahydrofolate | cytosol | 2.1.2.10 | WP_054360430.1 or WP_054360546.1 | -
Carboxylic acid dissociation | CO2 + H2O ⇌ Carbonic acid | cytosol | - | WP_054358716.1 | -
Ferredoxin-nitrate reductase | 2 H+ + Nitrate + 2 Reduced ferredoxin → H2O + Nitrite + 2 Oxidized ferredoxin | cytosol | 1.7.7.2 | WP_054359989.1 | -
Ferredoxin-Nitrite Reductase | 8 H+ + Nitrite + 6 Reduced ferredoxin → 2 H2O + Ammonium + 6 Oxidized ferredoxin | cytosol | 1.7.7.1 | WP_054362146.1 | -
Ureidoglycolate hydrolase | 2 H+ + H2O + (-)-Ureidoglycolate → CO2 + Glyoxylate + 2 Ammonium | cytosol | 3.5.3.19 | - | -

Subsystem: Nitrogen metabolism